Path2Models BMID000000140258: Inositol phosphate metabolism
Organism: Branchiostoma floridae
34 reactions and 41 genes.
The model assigns no subsystems; reactions are grouped by the KEGG pathway of their KEGG reaction, so a group may be only a fragment of its pathway. Arrows are two-way because the pipeline did not curate directions.

1. D-glyceraldehyde-3-phosphate aldose-ketose-isomerase (MNXR5115_i), EC 5.3.1.1
   glycerone phosphate <-> D-glyceraldehyde 3-phosphate  (intracellular)
   Genes: BRAFLDRAFT_282392

2. myo-Inositol:oxygen oxidoreductase (MNXR3107_i), EC 1.13.99.1
   H(+) + H2O + D-glucopyranuronate <-> myo-inositol + dioxygen  (intracellular)
   Genes: BRAFLDRAFT_279934

3. 1D-myo-Inositol 4-phosphate phosphohydrolase (MNXR3547_i), EC 3.1.3.25
   H2O + 1D-myo-inositol 4-phosphate(2-) <-> myo-inositol + phosphate  (intracellular)
   Genes: BRAFLDRAFT_114381 or BRAFLDRAFT_119617 or BRAFLDRAFT_277144 or BRAFLDRAFT_77406

4. 1D-myo-Inositol 3-phosphate phosphohydrolase (MNXR3546_i), EC 3.1.3.25
   H2O + 1D-myo-inositol 3-phosphate(2-) <-> myo-inositol + phosphate  (intracellular)
   Genes: BRAFLDRAFT_114381 or BRAFLDRAFT_119617 or BRAFLDRAFT_277144 or BRAFLDRAFT_77406

5. 1D-myo-Inositol 1-phosphate phosphohydrolase (MNXR3542_i), EC 3.1.3.25
   H2O + 1D-myo-inositol 1-phosphate(2-) <-> myo-inositol + phosphate  (intracellular)
   Genes: BRAFLDRAFT_114381 or BRAFLDRAFT_119617 or BRAFLDRAFT_277144 or BRAFLDRAFT_77406

6. myo-Inositol:NAD+ 2-oxidoreductase (MNXR3109_i), EC 1.1.1.18
   H(+) + NADH(2-) + 2,4,6/3,5-pentahydroxycyclohexanone <-> myo-inositol + NAD(+)  (intracellular)
   Genes: BRAFLDRAFT_69830

7. CDP-diacylglycerol:myo-inositol 3-phosphatidyltransferase (MNXR8432_i), EC 2.7.8.11
   H(+) + CMP + a 1-phosphatidyl-1D-myo-inositol <-> myo-inositol + a CDP-diacylglycerol  (intracellular)
   Genes: BRAFLDRAFT_123716 or BRAFLDRAFT_265399

8. 3-Oxopropanoate:NAD+ oxidoreductase (decarboxylating, CoA-acetylating) (MNXR3607_i), EC 1.2.1.-, 1.2.1.18, 1.2.1.27
   CoA + 3-oxopropanoate + NAD(+) <-> NADH(2-) + CO(2) + acetyl-CoA(4-)  (intracellular)
   Genes: BRAFLDRAFT_79383

9. 3-Oxopropanoate:NADP+ oxidoreductase (decarboxylating, CoA-acetylating) (MNXR5704_i), EC 1.2.1.-, 1.2.1.18
   CO(2) + acetyl-CoA(4-) + NADPH <-> CoA + 3-oxopropanoate + NADP(+)  (intracellular)
   Genes: BRAFLDRAFT_79383

10. D-chiro-inositol:NAD+ oxidoreductase (MNXR36685_i), EC 1.1.1.18, 1.1.1.n6
   H(+) + NADH(2-) + 2D-2,3,5/4,6-pentahydroxycyclohexanone <-> 1D-chiro-inositol + NAD(+)  (intracellular)
   Genes: BRAFLDRAFT_69830

11. ATP:1D-myo-inositol-1,4,5-trisphosphate 6-phosphotransferase (MNXR33787_i), EC 2.7.1.134, 2.7.1.151
   H(+) + ADP + myo-inositol 1,3,4,5,6-pentakisphosphate(10-) <-> 1D-myo-inositol 1,4,5,6-tetrakisphosphate(8-) + ATP  (intracellular)
   Genes: BRAFLDRAFT_120494

12. ATP:1D-myo-inositol-1,4,5-trisphosphate 6-phosphotransferase (MNXR3535_i), EC 2.7.1.151
   H(+) + 1D-myo-inositol 1,4,5,6-tetrakisphosphate(8-) + ADP <-> 1D-myo-inositol 1,4,5-trisphosphate + ATP  (intracellular)
   Genes: BRAFLDRAFT_120494

13. D-myo-Inositol 1,3,4,5-tetrakisphosphate 3-phosphohydrolase (MNXR5587_i), EC 3.1.3.62
   H2O + 1D-myo-inositol 1,3,4,5-tetrakisphosphate(8-) <-> 1D-myo-inositol 1,4,5-trisphosphate + phosphate  (intracellular)
   Genes: BRAFLDRAFT_203189

14. ATP:1D-myo-inositol-1,4,5-trisphosphate 3-phosphotransferase (MNXR3536_i), EC 2.7.1.127
   H(+) + 1D-myo-inositol 1,3,4,5-tetrakisphosphate(8-) + ADP <-> 1D-myo-inositol 1,4,5-trisphosphate + ATP  (intracellular)
   Genes: BRAFLDRAFT_223625 or BRAFLDRAFT_269201

15. D-myo-Inositol-1,4,5-trisphosphate 5-phosphohydrolase (MNXR3537_i), EC 3.1.3.56
   H2O + 1D-myo-inositol 1,4,5-trisphosphate <-> 1D-myo-inositol 1,4-bisphosphate(4-) + phosphate  (intracellular)
   Genes: BRAFLDRAFT_243393

16. D-myo-Inositol-1,4-bisphosphate 1-phosphohydrolase (MNXR3539_i), EC 3.1.3.57
   1D-myo-inositol 1,4-bisphosphate(4-) + H2O <-> 1D-myo-inositol 4-phosphate(2-) + phosphate  (intracellular)
   Genes: BRAFLDRAFT_251702

17. 1-Phosphatidyl-1D-myo-inositol-4,5-bisphosphate inositoltrisphosphohydrolase (MNXR54751_i), EC 3.1.4.11
   H2O + 1-phosphatidyl-1D-myo-inositol 3,4-bisphosphate <-> H(+) + 1D-myo-inositol 1,4,5-trisphosphate + 1,2-diacyl-sn-glycerol  (intracellular)
   Genes: BRAFLDRAFT_202613 or BRAFLDRAFT_202677 or BRAFLDRAFT_205043 or BRAFLDRAFT_223817 or BRAFLDRAFT_285727

18. Phosphatidylinositol-3,4,5-trisphosphate 3-phosphohydrolase (MNXR48905_i), EC 3.1.3.67, 3.1.3.86
   H2O + 1-phosphatidyl-1D-myo-inositol 3,4,5-trisphosphate <-> 1-phosphatidyl-1D-myo-inositol 3,4-bisphosphate + phosphate  (intracellular)
   Genes: BRAFLDRAFT_209333

19. ATP:1-phosphatidyl-1D-myo-inositol-5-phosphate 4-phosphotransferase (MNXR54848_i), EC 2.7.1.149
   H(+) + 1-phosphatidyl-1D-myo-inositol 3,4-bisphosphate + ADP <-> ATP + 1-phosphatidyl-1D-myo-inositol 5-phosphate(3-)  (intracellular)
   Genes: BRAFLDRAFT_81009

20. ATP:1-phosphatidyl-1D-myo-inositol 3-phosphotransferase (MNXR57086_i), EC 2.7.1.137
   H(+) + 1-phosphatidyl-1D-myo-inositol 5-phosphate(3-) + ADP <-> ATP + a 1-phosphatidyl-1D-myo-inositol  (intracellular)
   Genes: BRAFLDRAFT_280369 or BRAFLDRAFT_91712

21. ATP:1-Phosphatidyl-1D-myo-inositol 4-phosphotransferase (MNXR8275_i), EC 2.7.1.67
   H(+) + 1-phosphatidyl-1D-myo-inositol 4-phosphate + ADP <-> ATP + a 1-phosphatidyl-1D-myo-inositol  (intracellular)
   Genes: BRAFLDRAFT_69754 or BRAFLDRAFT_91099 or BRAFLDRAFT_92981

22. 1-Phosphatidyl-1D-myo-inositol 3-phosphate 3-phosphohydrolase (MNXR37346_i), EC 3.1.3.-, 3.1.3.64
   H2O + 1-phosphatidyl-1D-myo-inositol 5-phosphate(3-) <-> a 1-phosphatidyl-1D-myo-inositol + phosphate  (intracellular)
   Genes: BRAFLDRAFT_280369

23. ATP:1-phosphatidyl-1D-myo-inositol-3-phosphate 5-phosphotransferase (MNXR56703_i), EC 2.7.1.150
   H(+) + ADP + 1-phosphatidyl-1D-myo-inositol 3,5-bisphosphate <-> ATP + 1-phosphatidyl-1D-myo-inositol 5-phosphate(3-)  (intracellular)
   Genes: BRAFLDRAFT_118352

24. 1-phosphatidyl-1D-myo-inositol-3,4-bisphosphate 4-phosphohydrolase (MNXR54849_i), EC 3.1.3.66, 3.1.3.78
   H2O + 1-phosphatidyl-1D-myo-inositol 3,4-bisphosphate <-> 1-phosphatidyl-1D-myo-inositol 5-phosphate(3-) + phosphate  (intracellular)
   Genes: BRAFLDRAFT_204757

25. Phosphatidyl-myo-inositol-4,5-bisphosphate 4-phosphohydrolase (MNXR16956_i), EC 3.1.3.36, 3.1.3.64
   H2O + 1-phosphatidyl-1D-myo-inositol 3,4-bisphosphate <-> 1-phosphatidyl-1D-myo-inositol 4-phosphate + phosphate  (intracellular)
   Genes: BRAFLDRAFT_120737 or BRAFLDRAFT_62034 or BRAFLDRAFT_90010 or BRAFLDRAFT_118884 or BRAFLDRAFT_216408

26. ATP:1-phosphatidyl-1D-myo-inositol-4-phosphate 5-phosphotransferase (MNXR16287_i), EC 2.7.1.154, 2.7.1.68
   H(+) + 1-phosphatidyl-1D-myo-inositol 3,4-bisphosphate + ADP <-> 1-phosphatidyl-1D-myo-inositol 4-phosphate + ATP  (intracellular)
   Genes: BRAFLDRAFT_118884 or BRAFLDRAFT_216408 or BRAFLDRAFT_233446 or BRAFLDRAFT_120737 or BRAFLDRAFT_62034 or BRAFLDRAFT_90010 or BRAFLDRAFT_91712

27. ATP:1-phosphatidyl-1D-myo-inositol-4,5-bisphosphate 3-phosphotransferase (MNXR56705_i), EC 2.7.1.153
   H(+) + ADP + 1-phosphatidyl-1D-myo-inositol 3,4,5-trisphosphate <-> 1-phosphatidyl-1D-myo-inositol 3,4-bisphosphate + ATP  (intracellular)
   Genes: BRAFLDRAFT_228095 or BRAFLDRAFT_94886 or BRAFLDRAFT_91712

28. D-myo-Inositol 1,3,4,5-tetrakisphosphate 5-phosphohydrolase (MNXR3527_i), EC 3.1.3.56
   H2O + 1D-myo-inositol 1,3,4,5-tetrakisphosphate(8-) <-> 1D-myo-inositol 1,3,4-trisphosphate(6-) + phosphate  (intracellular)
   Genes: BRAFLDRAFT_243393

29. ATP:1D-myo-inositol-1,3,4-trisphosphate 5-phosphotransferase (MNXR12860_i), EC 2.7.1.134, 2.7.1.159
   H(+) + 1D-myo-inositol 1,3,4,5-tetrakisphosphate(8-) + ADP <-> ATP + 1D-myo-inositol 1,3,4-trisphosphate(6-)  (intracellular)
   Genes: BRAFLDRAFT_68303

30. ATP:1D-myo-inositol-1,3,4-trisphosphate 6-phosphotransferase (MNXR3531_i), EC 2.7.1.127, 2.7.1.134, 2.7.1.159
   H(+) + ADP + myo-inositol 1,3,4,6-tetrakisphosphate(8-) <-> ATP + 1D-myo-inositol 1,3,4-trisphosphate(6-)  (intracellular)
   Genes: BRAFLDRAFT_68303

31. D-myo-Inositol 1,3,4-trisphosphate 1-phosphohydrolase (MNXR55711_i), EC 3.1.3.57
   H2O + 1D-myo-inositol 1,3,4-trisphosphate(6-) <-> D-myo-inositol (3,4)-bisphosphate + phosphate  (intracellular)
   Genes: BRAFLDRAFT_251702

32. D-myo-Inositol-3,4-bisphosphate 4-phosphohydrolase (MNXR55714_i), EC 3.1.3.66
   H2O + D-myo-inositol (3,4)-bisphosphate <-> 1D-myo-inositol 3-phosphate(2-) + phosphate  (intracellular)
   Genes: BRAFLDRAFT_204757

33. 1D-myo-inositol-3-phosphate lyase (isomerizing) (MNXR60386_i), EC 5.5.1.4
   beta-D-glucose 6-phosphate(2-) <-> 1D-myo-inositol 3-phosphate(2-)  (intracellular)
   Genes: BRAFLDRAFT_126153 or BRAFLDRAFT_231183

34. ATP:1D-myo-inositol-3,4,5,6-tetrakisphosphate 1-phosphotransferase (MNXR33978_i), EC 2.7.1.134, 2.7.1.151
   H(+) + ADP + myo-inositol 1,3,4,5,6-pentakisphosphate(10-) <-> 1D-myo-inositol 3,4,5,6-tetrakisphosphate(8-) + ATP  (intracellular)
   Genes: BRAFLDRAFT_68303